7,8-dihydroneopterin triphosphate biosynthesis in Ornithinimicrobium avium

Class: Cofactor biosynthesis. Proteins placed by automatic annotation (unreviewed entries).

Sub-pathway: 7,8-dihydroneopterin triphosphate from GTP
Step 1 of 1: GTP cyclohydrolase I (EC 3.5.4.16). Genes: folE (DV701_12605, A0A345NSU2), folE (DV701_14520, A0A345NSY2)
  GTP + H2O = 7,8-dihydroneopterin 3'-triphosphate + formate + H(+) [RHEA:17473]
